Vesicle trafficking > multi-pathway trafficking regulation > clathrin coated vesicle (CCV) machinery > AP-1 trans-Golgi network cargo adaptor complex > small subunit sigma (AP1S)
Lotus japonicus, MapMan bin assignment (MapMan store resource 543)

Identifier: 22.5.1.2.4
Parent bin: Vesicle trafficking > multi-pathway trafficking regulation > clathrin coated vesicle (CCV) machinery > AP-1 trans-Golgi network cargo adaptor complex

Genes assigned to this bin (2):
- lotjagi1g1v0056300
- lotjagi1g1v0003000
